Carbohydrate metabolism > nucleotide sugar biosynthesis > UDP-N-acetylglucosamine biosynthesis > de novo biosynthesis > glutamine:fructose-6-phosphate amidotransferase
Sorghum bicolor, MapMan bin assignment (PLAZA 5.0)

Identifier: 3.13.9.1.1
Parent bin: Carbohydrate metabolism > nucleotide sugar biosynthesis > UDP-N-acetylglucosamine biosynthesis > de novo biosynthesis

Genes assigned to this bin (1):
- LOC8070372 (glutamine--fructose-6-phosphate aminotransferase [isomerizing] 2)
